Organism: Coffea canephora
Source: MapMan bin assignment (PLAZA 5.0)

Complex (PIC) module (42):
Cc10_g14000, Cc00_g29150, Cc02_g12480, Cc04_g00780, Cc08_g09100, Cc00_g06870, Cc10_g15990, Cc00_g16980, Cc03_g02900, Cc11_g13220, Cc02_g29710, Cc07_g04370, Cc03_g01700, Cc05_g14370, Cc09_g03710, Cc01_g06350, Cc01_g13420, Cc00_g17530, Cc08_g16470, Cc05_g13300, Cc00_g18920, Cc06_g02900, Cc02_g06830, Cc02_g38840, Cc02_g32210,
Cc09_g03080, Cc03_g10680, Cc04_g07600, Cc11_g05900, Cc09_g05410, Cc01_g03320, Cc02_g11690, Cc05_g13640, Cc07_g05060, Cc06_g12700, Cc01_g07300, Cc02_g06090, Cc02_g13470, Cc01_g06360, Cc03_g12950, Cc06_g18160, Cc06_g18170

MRNA loading (14):
Cc00_g04850 Cc02_g19020 Cc02_g19040 Cc03_g06040 Cc04_g01680 Cc04_g02410 Cc06_g04840 Cc06_g11630 Cc06_g14730 Cc06_g23090 Cc08_g10910 Cc09_g09960 Cc10_g04690 Cc11_g15900

EIF2A-eIF5B initiator tRNA carrier complex (2):
Cc03_g14040, Cc10_g14600

MapMan bin: Protein biosynthesis > translation initiation
Identifier: 17.4
Parent bin: Protein biosynthesis
Child terms with annotated genes: Protein biosynthesis > translation initiation > Pre-Initiation Complex (PIC) module (42); Protein biosynthesis > translation initiation > mRNA loading (14); Protein biosynthesis > translation initiation > eIF2A-eIF5B initiator tRNA carrier complex (2)
